Glycolysis in Picrophilus oshimae DSM 9789 DSM 9790

Genome GCF_000008265.1 (Thermoplasmatota); 8 of 18 orthologous groups present.

- Pgi, Glucose-6-phosphate isomerase (COG0166; EC 5.3.1.9): PTO_RS06435 (WP_011178027.1, 305 aa)
  alpha-D-glucose 6-phosphate = beta-D-fructose 6-phosphate
- RbsK, 6-phosphofructokinase, ribokinase family (COG0524; EC 2.7.1.11): PTO_RS06490 (WP_011178038.1, 298 aa)
  beta-D-fructose 6-phosphate + ATP = beta-D-fructose 1,6-bisphosphate + ADP + H(+)
- TpiA, Triosephosphate isomerase (COG0149; EC 5.3.1.1): PTO_RS01835 (WP_011177149.1, 219 aa)
  D-glyceraldehyde 3-phosphate = dihydroxyacetone phosphate
- GapA, Glyceraldehyde-3-phosphate dehydrogenase (COG0057; EC 1.2.1.12): PTO_RS03910 (WP_048059464.1, 341 aa)
  D-glyceraldehyde 3-phosphate + phosphate + NAD(+) = (2R)-3-phospho-glyceroyl phosphate + NADH + H(+)
- Pgk, 3-phosphoglycerate kinase (COG0126; EC 2.7.2.3): PTO_RS07880 (WP_011178315.1, 414 aa)
  (2R)-3-phosphoglycerate + ATP = (2R)-3-phospho-glyceroyl phosphate + ADP
- ApgM, Phosphoglycerate mutase, BPG-independent, archaeal type (COG3635; EC 5.4.2.12): PTO_RS06665 (WP_011178072.1, 402 aa)
  (2R)-2-phosphoglycerate = (2R)-3-phosphoglycerate
- Eno, Enolase (COG0148; EC 4.2.1.11): PTO_RS06475 (WP_011178035.1, 400 aa)
  (2R)-2-phosphoglycerate = phosphoenolpyruvate + H2O
- PykF, Pyruvate kinase (COG0469; EC 2.7.1.40): PTO_RS01775 (WP_011177137.1, 555 aa)
  pyruvate + ATP = phosphoenolpyruvate + ADP + H(+)
Not found in this genome: Glk (COG0837), Hxk (COG5026), OxdD (COG2140), PfkA (COG0205), Pfk2 (COG4809), Fba (COG0191), Fba1 (COG3588), FbaB (COG1830), GpmA (COG0588), GpmI (COG0696)
